DNA replication in Neobacillus piezotolerans

Class: Genetic information processing. Proteins placed by automatic annotation (unreviewed entries).

Member: ribonucleoside-diphosphate reductase (EC 1.17.4.1). Genes: DRW41_18990 (A0A3D8GLQ0), DRW41_18995 (A0A3D8GLW3)
  a 2'-deoxyribonucleoside 5'-diphosphate + [thioredoxin]-disulfide + H2O = a ribonucleoside 5'-diphosphate + [thioredoxin]-dithiol [RHEA:23252]
